# RNA biosynthesis > RNA polymerase II-dependent transcription > transcription co-activation > SAGA complex > SPT recruitment module > component ADA1

Organism: Beta vulgaris
Source: MapMan bin assignment (PLAZA 5.0)

Genes assigned to this bin (2):
- EL10Ac2g03754
- EL10Ac6g15642

Identifier: 15.3.4.3.3.2
Parent bin: RNA biosynthesis > RNA polymerase II-dependent transcription > transcription co-activation > SAGA complex > SPT recruitment module
